Ubiquinone and other terpenoid-quinone biosynthesis - Pseudomonas muyukensis
KEGG pathway pmuy00130
Organism: Pseudomonas muyukensis (Prokaryotes > Bacteria > other Gammaproteobacteria > Pseudomonas)
Projected from a reference pathway through KEGG orthologs, so not all of it need apply to this organism.
Class: Metabolism > Metabolism of cofactors and vitamins

Ubiquinone (UQ), also called coenzyme Q, and plastoquinone (PQ) are electron carriers in oxidative phosphorylation and photosynthesis, respectively. The quinoid nucleus of ubiquinone is derived from the shikimate pathway; 4-hydroxybenzoate is directly formed from chorismate in bacteria, while it can be formed from either chorismate or tyrosine in yeast. The following biosynthesis of terpenoid moiety involves reactions of prenylation, decarboxylation, and three hydroxylations alternating with three methylations. The order of these reactions are somewhat different between bacteria and yeast. Phylloquinone (vitamin K1), menaquinone (vitamin K2), and tocopherol (vitamin E) are fat-soluble vitamins. Phylloquinone is a compound present in all photosynthetic plants serving as a cofactor for photosystem I-mediated electron transport. Menaquinone is an obligatory component of the electron-transfer pathway in bacteria.

Ubiquinone biosynthesis, prokaryotes, chorismate (+ polyprenyl-PP) => ubiquinol (module M00117, complete in this genome):
(1) Chorismate <=> 4-Hydroxybenzoate. 4-Hydroxybenzoate + Pyruvate <=> Chorismate (R01302, EC 4.1.3.40). Catalysed by chorismate lyase: KSS95_03495.
(2) 4-Hydroxybenzoate + all-trans-Polyprenyl diphosphate => 4-Hydroxy-3-polyprenylbenzoate. all-trans-Polyprenyl diphosphate + 4-Hydroxybenzoate <=> 4-Hydroxy-3-polyprenylbenzoate + Diphosphate (R05000, EC 2.5.1.39). Catalysed by 4-hydroxybenzoate polyprenyltransferase: ubiA (KSS95_03490).
(3) 4-Hydroxy-3-polyprenylbenzoate => 2-Polyprenylphenol. 2-Polyprenylphenol + CO2 <=> 4-Hydroxy-3-polyprenylbenzoate (R04985, EC 4.1.1.98). Catalysed by 4-hydroxy-3-polyprenylbenzoate decarboxylase: ubiD (KSS95_04000); flavin prenyltransferase: ubiX (KSS95_00115).
(4) 2-Polyprenylphenol => 2-Polyprenyl-6-hydroxyphenol. 2-Polyprenylphenol + NADPH + H+ + Oxygen <=> 2-Polyprenyl-6-hydroxyphenol + NADP+ + H2O (R08768, EC 1.14.13.240). Catalysed by 2-polyprenylphenol 6-hydroxylase: KSS95_02065.
(5) 2-Polyprenyl-6-hydroxyphenol => 2-Polyprenyl-6-methoxyphenol. 2-Polyprenyl-6-hydroxyphenol + S-Adenosyl-L-methionine <=> 2-Polyprenyl-6-methoxyphenol + S-Adenosyl-L-homocysteine (R08769, EC 2.1.1.222). Catalysed by 2-polyprenyl-6-hydroxyphenyl methylase / 3-demethylubiquinone-9 3-methyltransferase: ubiG (KSS95_09770).
(6) 2-Polyprenyl-6-methoxyphenol => 2-Methoxy-6-all-trans-polyprenyl-1,4-benzoquinol. 2-Polyprenyl-6-methoxyphenol + Oxygen <=> 2-Methoxy-6-all-trans-polyprenyl-1,4-benzoquinol + H2O (R12658, EC 1.14.13.-). Catalysed by 2-octaprenyl-6-methoxyphenol hydroxylase: ubiH (KSS95_02075).
(7) 2-Methoxy-6-all-trans-polyprenyl-1,4-benzoquinol => 5-Methoxy-2-methyl-3-(all-trans-polyprenyl)benzene-1,4-diol. S-Adenosyl-L-methionine + 2-Methoxy-6-all-trans-polyprenyl-1,4-benzoquinol <=> S-Adenosyl-L-homocysteine + 5-Methoxy-2-methyl-3-(all-trans-polyprenyl)benzene-1,4-diol (R09737, EC 2.1.1.201). Catalysed by demethylmenaquinone methyltransferase / 2-methoxy-6-polyprenyl-1,4-benzoquinol methylase: ubiE (KSS95_04940).
(8) 5-Methoxy-2-methyl-3-(all-trans-polyprenyl)benzene-1,4-diol => 3-Demethylubiquinol. 5-Methoxy-2-methyl-3-(all-trans-polyprenyl)benzene-1,4-diol + Reduced acceptor + Oxygen <=> 3-Demethylubiquinol + Acceptor + H2O (R12067, EC 1.14.99.60). Catalysed by 3-demethoxyubiquinol 3-hydroxylase: coq7 (KSS95_00770).
(9) 3-Demethylubiquinol => Ubiquinol. S-Adenosyl-L-methionine + 3-Demethylubiquinol <=> S-Adenosyl-L-homocysteine + Ubiquinol (R12657, EC 2.1.1.64). Catalysed by 2-polyprenyl-6-hydroxyphenyl methylase / 3-demethylubiquinone-9 3-methyltransferase: ubiG.

Further reactions:
Demethylmenaquinol => Menaquinol. Demethylmenaquinol + S-Adenosyl-L-methionine <=> Menaquinol + S-Adenosyl-L-homocysteine (R09736, EC 2.1.1.163). Catalysed by demethylmenaquinone methyltransferase / 2-methoxy-6-polyprenyl-1,4-benzoquinol methylase: ubiE.
Phylloquinone => Phylloquinol. Phylloquinone + NADH + H+ <=> Phylloquinol + NAD+ (R03816, EC 1.6.5.2). Catalysed by NAD(P)H dehydrogenase (quinone): KSS95_17670; NAD(P)H dehydrogenase (quinone): wrbA (KSS95_09215).
Links 2-Polyprenyl-3-methyl-6-methoxy-1,4-benzoquinone and 2-Polyprenyl-3-methyl-5-hydroxy-6-methoxy-1,4-benzoquinone. 2-Polyprenyl-3-methyl-6-methoxy-1,4-benzoquinone + Reduced acceptor + Oxygen <=> 2-Polyprenyl-3-methyl-5-hydroxy-6-methoxy-1,4-benzoquinone + Acceptor + H2O (R08775, EC 1.14.13.-). Catalysed by 3-demethoxyubiquinol 3-hydroxylase: coq7.
Menaquinone => Menaquinol. Menaquinone + H+ + NADH <=> Menaquinol + NAD+ (R02964, EC 1.6.5.2). Catalysed by NAD(P)H dehydrogenase (quinone): KSS95_17670; NAD(P)H dehydrogenase (quinone): wrbA.
3-(4-Hydroxyphenyl)pyruvate => Homogentisate. 3-(4-Hydroxyphenyl)pyruvate + Oxygen <=> Homogentisate + CO2 (R02521, EC 1.13.11.27). Catalysed by 4-hydroxyphenylpyruvate dioxygenase: hppD (KSS95_13620).
4-Hydroxybenzoyl-CoA => 4-Hydroxybenzoate. 4-Hydroxybenzoyl-CoA + H2O <=> 4-Hydroxybenzoate + CoA (R01301, EC 3.1.2.23). Catalysed by 4-hydroxybenzoyl-CoA thioesterase: ybgC (KSS95_21280).
2-Polyprenyl-6-methoxyphenol + Oxygen <=> 2-Polyprenyl-6-methoxy-1,4-benzoquinone + H2O (R08773, EC 1.14.13.-). Catalysed by 2-octaprenyl-6-methoxyphenol hydroxylase: ubiH.
2-Polyprenyl-6-methoxy-1,4-benzoquinone + S-Adenosyl-L-methionine <=> 2-Polyprenyl-3-methyl-6-methoxy-1,4-benzoquinone + S-Adenosyl-L-homocysteine (R08774). Catalysed by demethylmenaquinone methyltransferase / 2-methoxy-6-polyprenyl-1,4-benzoquinol methylase: ubiE.

Compounds on the reference map, across all species:
L-Tyrosine; 4-Hydroxybenzoate; p-Coumaroyl-CoA; Chorismate; Geranyl diphosphate; Geranylgeranyl diphosphate; Ubiquinol; trans-Cinnamate; Homogentisate; 4-Coumarate; Menaquinone; Isochorismate; 3-(4-Hydroxyphenyl)pyruvate; Phylloquinone; alpha-Tocopherol; gamma-Tocopherol; 2-Succinylbenzoate; 4-Hydroxybenzoyl-CoA; 2-Succinylbenzoyl-CoA; Phylloquinol; 1,4-Dihydroxy-2-naphthoate; (R)-3-(4-Hydroxyphenyl)lactate; 4-(beta-D-Glucosyloxy)benzoate; all-trans-Nonaprenyl diphosphate; Phytyl diphosphate; 2-Polyprenylphenol; (1R,6R)-6-Hydroxy-2-succinylcyclohexa-2,4-diene-1-carboxylate; Menaquinol; all-trans-Polyprenyl diphosphate; 4-Hydroxy-3-polyprenylbenzoate; Vitamin K1 epoxide; Spirodilactone; Geranylhydroquinone; 2-Phytyl-1,4-naphthoquinone; delta-Tocopherol; beta-Tocopherol; alpha-Tocotrienol; beta-Tocotrienol; gamma-Tocotrienol; delta-Tocotrienol; 1,4-Dihydroxy-2-naphthoyl-CoA; 2-Methyl-6-phytylquinol; 2,3-Dimethyl-5-phytylquinol; 2-Succinyl-5-enolpyruvyl-6-hydroxy-3-cyclohexene-1-carboxylate; Plastoquinol-9; Futalosine; Dehypoxanthine futalosine; Cyclic dehypoxanthine futalosine; 1,4-Dihydroxy-6-naphthoate; Shikonin; 2-Polyprenyl-6-hydroxyphenol; 2-Polyprenyl-6-methoxyphenol; 3,4-Dihydroxy-5-polyprenylbenzoate; 3-Methoxy-4-hydroxy-5-polyprenylbenzoate; 2-Methyl-6-solanyl-1,4-benzoquinol; Geranyl-hydroxybenzoate; 3''-Hydroxy-geranylhydroquinone; Deoxyshikonin; Dihydroechinofuran; Dihydroshikonofuran; Demethylmenaquinol; 2-Methoxy-6-all-trans-polyprenyl-1,4-benzoquinol; 5-Methoxy-2-methyl-3-(all-trans-polyprenyl)benzene-1,4-diol; 2,3-Epoxymenaquinone; 6-Geranylgeranyl-2-methylbenzene-1,4-diol; 6-Geranylgeranyl-2,3-dimethylbenzene-1,4-diol; 3-[(1-Carboxyvinyl)oxy]benzoate; 6-Amino-6-deoxyfutalosine; Demethylphylloquinol; 3-Demethylubiquinol; 2-Carboxy-1,4-naphthoquinone

Modules complete in this genome:
Ubiquinone biosynthesis, prokaryotes, chorismate (+ polyprenyl-PP) => ubiquinol (M00117)

Related pathways:
Oxidative phosphorylation; Phenylalanine, tyrosine and tryptophan biosynthesis; Terpenoid backbone biosynthesis
